Valine, leucine, and isoleucine metabolism in Thermosyntropha lipolytica DSM 11003
Subsystem of EMBL GEMs Thermosyntropha lipolytica DSM 11003, a genome-scale metabolic model of Thermosyntropha lipolytica DSM 11003. It holds 14 reactions and 12 genes.
The model file names no subsystems; reactions are grouped by the subsystem or pathway that their identifiers have in BiGG, VMH, KEGG or MetaCyc, so a group may be only a fragment of its pathway.

1. 2-aceto-2-hydroxybutanoate synthase (ACHBS), EC 2.2.1.6
   2-Oxobutanoate + H+ + Pyruvate → (S)-2-Aceto-2-hydroxybutanoate + CO2  (cytosol)
   Genes: (WP_073089390.1 and WP_073089490.1) or (WP_073089390.1 and WP_073091877.1)

2. Ketol-acid reductoisomerase (2-Acetolactate) (KARA2), EC 1.1.1.86
   (S)-2-Aceto-2-hydroxybutanoate + H+ + Nicotinamide adenine dinucleotide phosphate - reduced ⇌ (R)-2,3-Dihydroxy-3-methylpentanoate + Nicotinamide adenine dinucleotide phosphate  (cytosol)
   Genes: WP_073089388.1

3. Dihydroxy-acid dehydratase (2,3-dihydroxy-3-methylpentanoate) (DHAD2), EC 4.2.1.9
   (R)-2,3-Dihydroxy-3-methylpentanoate → (S)-3-Methyl-2-oxopentanoate + H2O  (cytosol)
   Genes: WP_073089392.1

4. Isoleucine transaminase (ILETA), EC 2.6.1.42
   2-Oxoglutarate + L-Isoleucine ⇌ (S)-3-Methyl-2-oxopentanoate + L-Glutamate  (cytosol)
   Genes: WP_073092401.1

5. Leucine transaminase (LEUTA), EC 2.6.1.67
   2-Oxoglutarate + L-Leucine ⇌ 4-Methyl-2-oxopentanoate + L-Glutamate  (cytosol)
   Genes: WP_073092401.1

6. Valine transaminase (VALTA), EC 2.6.1.6
   2-Oxoglutarate + L-Valine ⇌ 3-Methyl-2-oxobutanoate + L-Glutamate  (cytosol)
   Genes: WP_073092401.1

7. 2-isopropylmalate synthase (IPPS), EC 2.3.3.13
   3-Methyl-2-oxobutanoate + Acetyl-CoA + H2O → 3-Carboxy-3-hydroxy-4-methylpentanoate + Coenzyme A + H+  (cytosol)
   Genes: WP_073089379.1 or WP_073089386.1

8. 2-isopropylmalate hydratase (IPPMIb), EC 4.2.1.33
   2-Isopropylmaleate + H2O ⇌ 3-Carboxy-3-hydroxy-4-methylpentanoate  (cytosol)
   Genes: (WP_073089383.1 and WP_073089385.1) or (WP_073089383.1 and WP_073090533.1)

9. Acetolactate synthase (ACLS), EC 2.2.1.6
   H+ + 2 Pyruvate → (S)-2-Acetolactate + CO2  (cytosol)
   Genes: (WP_073089390.1 and WP_073089490.1) or (WP_073089390.1 and WP_073091877.1)

10. Ketol-acid reductoisomerase (2,3-dihydroxy-3-methylbutanoate) (KARA1), EC 1.1.1.86
   (R)-2,3-Dihydroxy-3-methylbutanoate + Nicotinamide adenine dinucleotide phosphate ⇌ (S)-2-Acetolactate + H+ + Nicotinamide adenine dinucleotide phosphate - reduced  (cytosol)
   Genes: WP_073089388.1

11. Dihydroxy-acid dehydratase (2,3-dihydroxy-3-methylbutanoate) (DHAD1), EC 4.2.1.9
   (R)-2,3-Dihydroxy-3-methylbutanoate → 3-Methyl-2-oxobutanoate + H2O  (cytosol)
   Genes: WP_073089392.1

12. 3-isopropylmalate dehydrogenase (IPMD), EC 1.1.1.85
   3-Carboxy-2-hydroxy-4-methylpentanoate + Nicotinamide adenine dinucleotide → 3-Carboxy-4-methyl-2-oxopentanoate + H+ + Nicotinamide adenine dinucleotide - reduced  (cytosol)
   Genes: WP_073089381.1

13. 2-Oxo-4-methyl-3-carboxypentanoate decarboxylation (OMCDC), EC 1.1.1.85
   3-Carboxy-4-methyl-2-oxopentanoate + H+ → 4-Methyl-2-oxopentanoate + CO2  (cytosol)
   Genes: none (spontaneous)

14. 3-isopropylmalate dehydratase (IPPMIa), EC 4.2.1.33
   3-Carboxy-2-hydroxy-4-methylpentanoate ⇌ 2-Isopropylmaleate + H2O  (cytosol)
   Genes: (WP_073089383.1 and WP_073089385.1) or (WP_073089383.1 and WP_073090533.1)